Organism: Tarenaya hassleriana
Source: MapMan bin assignment (PLAZA 5.0)

Genes assigned to this bin (1):
- THA.LOC104812498

MapMan bin: Cell cycle organisation > DNA replication > initiation > GINS DNA replication fork maintenance complex > component PSF1
Identifier: 13.2.2.5.1
Parent bin: Cell cycle organisation > DNA replication > initiation > GINS DNA replication fork maintenance complex
